Isopentenyl diphosphate biosynthesis via DXP pathway in Lacticaseibacillus nasuensis JCM 17158

Class: Isoprenoid biosynthesis. Proteins placed by automatic annotation (unreviewed entries).

Sub-pathway: isopentenyl diphosphate from 1-deoxy-D-xylulose 5-phosphate
Step 3 of 6: 4-(cytidine 5'-diphospho)-2-C-methyl-D-erythritol kinase (EC 2.7.1.148). Genes: ispE (FD02_GL000507, A0A0R1JRZ6)
  4-CDP-2-C-methyl-D-erythritol + ATP = 4-CDP-2-C-methyl-D-erythritol 2-phosphate + ADP + H(+) [RHEA:18437]
